Phospholipid biosynthesis in Mycolicibacterium smegmatis MC2 155

Genome GCF_000015005.1 (Actinomycetota); 7 of 8 orthologous groups present.

- PlsB, Glycerol-3-phosphate O-acyltransferase (COG2937; EC 2.3.1.15): MSMEG_RS22690 (WP_011730022.1, 786 aa)
- PlsC, 1-acyl-sn-glycerol-3-phosphate acyltransferase (COG0204; EC 2.3.1.51): MSMEG_RS01505 (WP_011726830.1, 269 aa), MSMEG_RS04620 (WP_003892373.1, 354 aa), MSMEG_RS11410 (WP_011728291.1, 276 aa), MSMEG_RS20555 (WP_003895641.1, 241 aa), MSMEG_RS22695 (WP_011730023.1, 508 aa), MSMEG_RS27680 (WP_011730757.1, 332 aa), MSMEG_RS30910 (WP_003897817.1, 253 aa), MSMEG_RS30915 (WP_011731267.1, 263 aa)
- CdsA, CDP-diglyceride synthetase (COG0575; EC 2.7.7.41): MSMEG_RS12330 (WP_011728419.1, 292 aa)
- Cls, Phosphatidylserine/phosphatidylglycerophosphate/cardiolipin synthase (COG1502; EC 2.7.8.8): MSMEG_RS01855 (WP_029104297.1, 529 aa)
- Psd, Phosphatidylserine decarboxylase (COG0688; EC 4.1.1.65): MSMEG_RS04200 (WP_011727246.1, 232 aa)
- PgsA, Phosphatidylglycerophosphate synthase (COG0558; EC 2.7.8.5): MSMEG_RS13055 (WP_003894077.1, 201 aa), MSMEG_RS14240 (WP_011728701.1, 222 aa), MSMEG_RS17730 (WP_014877775.1, 208 aa)
- PgpB, Membrane-associated phospholipid phosphatase (COG0671; EC 3.1.3.27): MSMEG_RS03080 (WP_011727080.1, 223 aa), MSMEG_RS03085 (WP_011727081.1, 487 aa)
Not found in this genome: PgpA (COG1267)
